Organism: Rubellimicrobium mesophilum DSM 19309. Proteins placed by automatic annotation (unreviewed entries).

Sub-pathway: 5-aminolevulinate from glycine
Step 1 of 1: 5-aminolevulinate synthase (EC 2.3.1.37). Genes: Rumeso_02574 (A0A017HMQ6)
  succinyl-CoA + glycine + H(+) = 5-aminolevulinate + CO2 + CoA [RHEA:12921]

Sub-pathway: coproporphyrinogen-III from 5-aminolevulinate
Step 1 of 4: porphobilinogen synthase (EC 4.2.1.24). Genes: Rumeso_04636 (A0A017HGT8)
  2 5-aminolevulinate = porphobilinogen + 2 H2O + H(+) [RHEA:24064]
Step 2 of 4: hydroxymethylbilane synthase (EC 2.5.1.61). Genes: hemC (Rumeso_03792, A0A017HJH8)
  4 porphobilinogen + H2O = hydroxymethylbilane + 4 NH4(+) [RHEA:13185]
Step 4 of 4: uroporphyrinogen decarboxylase (EC 4.1.1.37). Genes: hemE (Rumeso_03794, A0A017HK21)
  uroporphyrinogen III + 4 H(+) = coproporphyrinogen III + 4 CO2 [RHEA:19865]

Sub-pathway: protoporphyrin-IX from protoporphyrinogen-IX
Step 1 of 1. Genes: Rumeso_04213 (A0A017HIH8)
  protoporphyrinogen IX + 3 A = protoporphyrin IX + 3 AH2 [RHEA:62000]

Pathway: protoporphyrin-IX biosynthesis (porphyrin-containing compound metabolism) in Rubellimicrobium mesophilum DSM 19309.
